GMPR: predicted functional interactions
Reactome functional interaction network. Organism: Homo sapiens.

- GMPR has a predicted functional interaction (classifier score) with GMPR2 (0.98).